# D-Amino acid metabolism - Alicyclobacillus dauci
KEGG pathway adau00470
Organism: Alicyclobacillus dauci (Prokaryotes > Bacteria > Bacilli > Alicyclobacillus)
Projected from a reference pathway through KEGG orthologs, so not all of it need apply to this organism.
Class: Metabolism > Metabolism of other amino acids

## Reactions
- D-Alanine => D-Alanyl-D-alanine. ATP + 2 D-Alanine <=> ADP + Orthophosphate + D-Alanyl-D-alanine (R01150, EC 6.3.2.4). Catalysed by D-alanine-D-alanine ligase: NZD86_12605.
- D-Glutamine => D-Glutamate. D-Glutamine + H2O <=> D-Glutamate + Ammonia (R01579, EC 3.5.1.2). Catalysed by phosphoribosylformylglycinamidine synthase subunit PurQ / glutaminase: purQ (NZD86_21140).
- D-Glutamate => UDP-N-acetylmuramoyl-L-alanyl-D-glutamate. ATP + UDP-N-acetylmuramoyl-L-alanine + D-Glutamate <=> ADP + Orthophosphate + UDP-N-acetylmuramoyl-L-alanyl-D-glutamate (R02783, EC 6.3.2.9). Catalysed by UDP-N-acetylmuramoylalanine--D-glutamate ligase: murD (NZD86_14700).
- L-Glutamate <=> D-Glutamate (R00260, EC 5.1.1.3). Catalysed by glutamate racemase: murI (NZD86_10880).
- LL-2,6-Diaminoheptanedioate <=> meso-2,6-Diaminoheptanedioate (R02735, EC 5.1.1.7). Catalysed by diaminopimelate epimerase: dapF (NZD86_10280).
- meso-2,6-Diaminoheptanedioate => L-Lysine. meso-2,6-Diaminoheptanedioate <=> L-Lysine + CO2 (R00451, EC 4.1.1.20). Catalysed by diaminopimelate decarboxylase: lysA (NZD86_19565).
